7-cyano-7-deazaguanine biosynthesis in Pontibacter korlensis

Class: Purine metabolism. Proteins placed by automatic annotation (unreviewed entries).

Member: 6-carboxytetrahydropterin synthase (EC 4.1.2.50). Genes: PKOR_11110 (A0A0E3UXH5), PKOR_09705 (A0A0E3ZIV4)
  7,8-dihydroneopterin 3'-triphosphate + H2O = 6-carboxy-5,6,7,8-tetrahydropterin + triphosphate + acetaldehyde + 2 H(+) [RHEA:27966]
Member: 7-carboxy-7-deazaguanine synthase (EC 4.3.99.3). Genes: queE (PKOR_17580, A0A0E3ZIC5)
  6-carboxy-5,6,7,8-tetrahydropterin + H(+) = 7-carboxy-7-carbaguanine + NH4(+) [RHEA:27974]
